spermidine biosynthesis I

Organism: Humulus lupulus
Source: HopCyc enzyme list, placed on PMN pathways by enzyme name (computationally predicted pathway/genome database)

Identifier: BSUBPOLYAMSYN-PWY
Synonyms: arginine degradation to spermidine; spermidine biosynthesis
Pathway class: Spermidine Biosynthesis
Part of: L-methionine salvage cycle I (bacteria and plants); superpathway of polyamine biosynthesis II; superpathway of polyamine biosynthesis
Linked pathways: putrescine -> putrescine biosynthesis I -> putrescine biosynthesis III; S-adenosyl-L-methionine -> S-adenosyl-L-methionine biosynthesis
Evidence in the reference record: experimental

Summary (from the reference record of this pathway):
General Information: The polyamines (the most common of which are putrescine, spermidine and spermine) are a group of positively charged organic polycations that are involved in many biological processes, including binding to nucleic acids, stabilizing membranes, and stimulating several enzymes. In plants, polyamines have been involved in senescence and morphogenesis [PMID 11537482]. Their specific molecular functions in vivo are however not yet fully understood. putrescine and spermidine are found in all life forms, and spermine is found mostly in eukaryotes. spermidine is formed by the addition of a propylamine moiety to putrescine, catalyzed by an aminopropyltransferase termed spermidine synthase. The propylamine group is transferred from S-adenosyl 3-(methylthio)propylamine, which is produced by the action of the pyruvoyl-containing enzyme adenosylmethionine decarboxylase. The other product of the aminopropyltransferase reaction is S-methyl-5'-thioadenosine (MTA), which is recycled back to L-methionine.

Steps:
1. S-adenosyl-L-methionine + H+ => S-adenosyl 3-(methylsulfanyl)propylamine + CO2 (EC 4.1.1.50; SAMDECARB-RXN)
   enzyme: S-adenosylmethionine decarboxylase, encoded by 001844F.G13, 010041F.G1, 000113F.G67
2. putrescine + S-adenosyl 3-(methylsulfanyl)propylamine => H+ + spermidine + S-methyl-5'-thioadenosine (EC 2.5.1.16; SPERMIDINESYN-RXN)
   enzyme: spermidine synthase, encoded by 002231F.G4, 007264F.G1, 004440F.G19, 010744F.G4, 006285F.G7, 001830F.G13, 000923F.G1

Genes (10): 001844F.G13, 010041F.G1, 000113F.G67, 002231F.G4, 007264F.G1, 004440F.G19, 010744F.G4, 006285F.G7, 001830F.G13, 000923F.G1
